Pathway: Cationic antimicrobial peptide (CAMP) resistance - Lacipirellula parvula
KEGG pathway lpav01503
Organism: Lacipirellula parvula (Prokaryotes > Bacteria > Planctomycetota > Lacipirellula)
The steps and any description are KEGG's general ones. This genome's genes are matched to them by orthology.
Class: Human Diseases > Drug resistance: antimicrobial

Interactions and regulation (reference wiring, genes placed by orthology):
* PLANPX_2663 [prtC]/PLANPX_3208 [prtC] inhibits LL-37.
* PLANPX_3456 [acrA] group (PLANPX_3456 [acrA], PLANPX_5248 [acrA], PLANPX_5877 [acrA], PLANPX_6038 [acrA]) binds PLANPX_2914 [acrB] group (PLANPX_2914 [acrB], PLANPX_5249 [acrB], PLANPX_5876 [acrB], PLANPX_6039 [acrB]).
* The complex of PLANPX_3456 [acrA] group + PLANPX_2914 [acrB] group binds PLANPX_1058 [tolC]/PLANPX_5588 [tolC].
* PLANPX_0538 [lpxA] group (PLANPX_0538 [lpxA], PLANPX_1311 [lpxA], PLANPX_2026 [lpxA], PLANPX_2993 [lpxA]) activates KDO2-lipid A.

Genes:
* PLANPX_2663: hypothetical protein [K01406; EC 3.4.24.40]
* PLANPX_3208: hypothetical protein [K01406; EC 3.4.24.40]
* PLANPX_1963: htrA protease/chaperone protein [K04771; EC 3.4.21.107]
* PLANPX_2017: htrA protease/chaperone protein [K04771; EC 3.4.21.107]
* PLANPX_2879: periplasmic serine proteinase DO [K04771; EC 3.4.21.107]
* PLANPX_2881: hypothetical protein [K04771; EC 3.4.21.107]
* PLANPX_3986: hypothetical protein [K04771; EC 3.4.21.107]
* PLANPX_4664: serine protease precursor MucD/AlgY associated with sigma factor RpoE [K04771; EC 3.4.21.107]
* PLANPX_5005: hypothetical protein [K04771; EC 3.4.21.107]
* PLANPX_5006: hypothetical protein [K04771; EC 3.4.21.107]
* PLANPX_5926: hypothetical protein [K04771; EC 3.4.21.107]
* PLANPX_0916: hypothetical protein [K03767; EC 5.2.1.8]
* PLANPX_5502: peptidyl-prolyl cis-trans isomerase PpiA precursor [K03767; EC 5.2.1.8]
* PLANPX_3456: hypothetical protein [K03585]
* PLANPX_5248: acrA/AcrE family multidrug resistance protein [K03585]
* PLANPX_5877: hypothetical protein [K03585]
* PLANPX_6038: hypothetical protein [K03585]
* PLANPX_2914: transporter [K18138]
* PLANPX_5249: transporter [K18138]
* PLANPX_5876: cobalt-zinc-cadmium resistance protein CzcA/CusA [K18138]
* PLANPX_6039: RND multidrug efflux transporter [K18138]
* PLANPX_1058: hypothetical protein [K12340]
* PLANPX_5588: hypothetical protein [K12340]
* PLANPX_0538: O-acyltransferase [K00677; EC 2.3.1.129]
* PLANPX_1311: O-acyltransferase [K00677; EC 2.3.1.129]
* PLANPX_2026: O-acyltransferase [K00677; EC 2.3.1.129]
* PLANPX_2993: O-acyltransferase [K00677; EC 2.3.1.129]
* PLANPX_1905: hypothetical protein [K14205; EC 2.3.2.3]
